Lipid metabolism > lipid droplet-associated activities > associated factor (LDIP)
Cucumis sativus, MapMan bin assignment (MapMan store resource 536)

Identifier: 5.8.6
Parent bin: Lipid metabolism > lipid droplet-associated activities

Genes assigned to this bin (1):
- csav3_5g024270
